Pathway: Pathways of neurodegeneration - multiple diseases - Equus asinus (ass) (part 1 of 2)
KEGG pathway eai05022
Organism: Equus asinus (ass) (Eukaryotes > Animals > Mammals > Perissodactyla)
Derived from the reference map by orthology, which does not show that the pathway is active here.
Class: Human Diseases > Neurodegenerative disease

Neurodegeneration is generally defined as progressive, irreversible loss of neurons, which may affect either the peripheral or central nervous system (CNS). Neurodegenerative diseases (NDs) include highly debilitating illnesses, such as Alzheimer (AD), Parkinson disease (PD), amyotrophic lateral sclerosis, Huntington disease, spinocerebellar ataxias, and prion diseases (PrD). The hallmark event, which is thought to be at the root of these diseases, is the progressive accumulation of misfolded protein aggregates. Major basic processes include abnormal protein dynamics due to deficiency of the ubiquitin-proteosome-autophagy system, oxidative stress and free radical formation, endoplasmic reticulum stress, mitochondrial dysfunction and (secondary) disruptions of axonal transport.

Interactions and regulation (reference wiring, genes placed by orthology)
Protein binds UBA52 group (UBA52, RPS27A, UBB, UBC, 106838780 [RP-L40e]).
PRNP inhibits the complex of PSMA6 group (PSMA6, PSMA2, PSMA4, PSMA8, PSMA7, PSMA5, PSMA1, PSMA3, PSMB6, PSMB7, PSMB3, PSMB2, PSMB5, PSMB1, PSMB4, 123276027 [PSMB3], 106837200 [PSMB2], 106846505 [PSMB4]) + PSMC2 group (PSMC2, PSMC1, PSMC4, PSMC6, PSMC3, PSMC5, PSMD2, PSMD1, PSMD3, PSMD9, PSMD12, PSMD11, PSMD6, PSMD7, PSMD13, PSMD4, PSMD14, PSMD8, SEM1, LOC106838407).
SOD1 inhibits the complex of PSMA6 group + PSMC2 group.
SNCA inhibits the complex of PSMA6 group + PSMC2 group.
Amyloid beta protein 40/Amyloid beta protein 42 inhibits the complex of PSMA6 group + PSMC2 group.
HTT inhibits the complex of PSMA6 group + PSMC2 group.
TARDBP indirectly activates PSMA6 group.
Amyloid beta protein 40/Amyloid beta protein 42 activates CHRM1/CHRM3/CHRM5 and GRIN1 group (GRIN1, GRIN2A, GRIN2B, GRIN2C, GRIN2D).
Amyloid beta protein 40/Amyloid beta protein 42 indirectly activates GRM5.
CHRM1/CHRM3/CHRM5 activates GNAQ.
GNAQ activates PLCB4 group (PLCB4, PLCB1, PLCB3, PLCB2, PLCG1).
PLCB4 group activates Diacylglycerol and D-myo-Inositol 1,4,5-trisphosphate.
Diacylglycerol activates PRKCA/PRKCB/PRKCG.
PRKCA/PRKCB/PRKCG inhibits TRPC3.
D-myo-Inositol 1,4,5-trisphosphate activates ITPR1/ITPR2/ITPR3.
GRM5 activates GNAQ.
Acetylcholine activates CHRM1/CHRM3/CHRM5.
SPTBN2 inhibits GRM1 by phosphorylation.
GRM1 activates GNAQ.
UBE2L3/UBE2L6/106836742 [UBE2L3] binds UBA52 group.
PRNP indirectly activates GRIN1 group.
PSEN1/PSEN2 activates ITPR1/ITPR2/ITPR3 and RYR1/RYR2/RYR3.
VAPB inhibits ATF6.
ATF6 induces expression of DDIT3, HSPA5 and XBP1.
UBA1 group (UBA1, UBA7, 106827205 [UBE1], 123285116 [UBE1]) binds UBA52 group.
L-Glutamate activates GRM5, GRIN1 group and GRIA1 group (GRIA1, GRIA2, GRIA3, GRIA4).
PDYN activates GRIN1 group.
HTT has lost its interaction with DLG4.
DLG4 activates GRIN1 group.
PRKN activates PLCB4 group.
HTT activates ITPR1/ITPR2/ITPR3.
ATXN2L/ATXN2/ATXN3 activates ITPR1/ITPR2/ITPR3.
Calcium cation activates CALM1 group (CALM1, CALM2, CALML5, CALML3, CALM3, CALML6, CALML4).
CALM1 group activates PPP3CA group (PPP3CA, PPP3CB, PPP3CC, PPP3R1, PPP3R2).
PPP3CA group activates BAD by dephosphorylation.
BAD indirectly activates CYCS/106826627 [CYC].
CYCS/106826627 [CYC] activates CASP9.
CASP9 activates CASP3.
SOD1 inhibits HSPA5.
HSPA5 inhibits ATF6, ERN1 and EIF2AK3.
ERN1 activates XBP1 and TRAF2.
TRAF2 activates MAP3K5 and LOC106837654.
MAP3K5 activates MAP2K7.
MAP2K7 activates MAPK8/MAPK10/MAPK9 by phosphorylation.
XBP1 induces expression of DDIT3.
EIF2AK3 activates EIF2S1.
EIF2S1 activates ATF4.
ATF4 induces expression of DDIT3.
SNCA inhibits HSPA5.
Amyloid beta protein 40/Amyloid beta protein 42 activates CACNA1B group (CACNA1B, CACNA1C, CACNA1D, CACNA1F, CACNA1S), LOC106834056 and FAS.
FAS activates FADD.
FADD activates CASP8.
CASP8 activates BID.
BID activates BAX and BAK1.
PRNP inhibits CACNA1B group.
HTT inhibits STX1A.
STX1A inhibits CACNA1B group.
PRNP inhibits HSPA5.
HTT activates MAP3K10.
MAP3K10 activates MAP2K7 by phosphorylation.
Rotenone inhibits ND1 group (ND1, ND2, ND3, ND4, ND4L, ND5, ND6, NDUFV1, NDUFV2, NDUFV3, NDUFA1, NDUFA2, NDUFA3, COXFA4L2, COXFA4, NDUFA5, NDUFA6, NDUFA7, NDUFA8, NDUFA9, NDUFA10, NDUFAB1, NDUFA11, NDUFA12, NDUFA13, NDUFB1, NDUFB2, NDUFB3, NDUFB4, NDUFB5, NDUFB6, NDUFB7, NDUFB8, NDUFB9, NDUFB10, NDUFB11, NDUFS1, NDUFS2, NDUFS3, NDUFS4, NDUFS5, NDUFS6, NDUFS7, NDUFS8, NDUFC1, NDUFC2, 106848374 [NDUFA3], 106829331 [NDUFA4]).
FASLG activates FAS.
1-Methyl-4-phenylpyridinium inhibits ND1 group.
PINK1 inhibits ND1 group.
SNCA inhibits ND1 group.
TARDBP inhibits ND1 group.
LRRK2 indirectly activates CYCS/106826627 [CYC].
HTT has lost its interaction with the complex of HIP1 + IFT57 + CASP8.
The complex of HIP1 + IFT57 + CASP8 activates CASP3.
LOC106837654 activates CASP3.
Maneb inhibits UQCRFS1 group (UQCRFS1, CYTB, CYC1, UQCRC1, UQCRC2, UQCRH, UQCRB, UQCRQ, UQCR10, UQCR11).
SOD1 inhibits VDAC1/LOC106837945 and TOMM40L/TOMM40/123281166 [TOM40].
SOD1 indirectly activates Superoxide/Hydrogen peroxide.
Amyloid beta protein 40/Amyloid beta protein 42 inhibits COX3 group (COX3, COX1, COX2, COX4I1, COX4I2, COX5A, COX5B, COX6A2, COX6A1, COX6B1, COX6C, COX7A2L, COX7A2, COX7B2, COX7B, COX7C, COX8A, COX8C, 123285498 [COX6C]).
HTT inhibits SDHA group (SDHA, SDHB, SDHC, SDHD) and UQCRFS1 group.
BCL2 inhibits VDAC1/LOC106837945.
HTRA2 inhibits CYCS/106826627 [CYC].
TRAP1 inhibits CYCS/106826627 [CYC].
APAF1 activates CASP9.
PINK1 has lost its interaction with PRKN.
PRKN has lost its interaction with MFN1/MFN2.
Amyloid beta protein 40/Amyloid beta protein 42 activates PPID.
Amyloid beta protein 40/Amyloid beta protein 42 inhibits HSD17B10.
HSD17B10 activates VDAC1 group (VDAC1, SLC25A31, SLC25A4, SLC25A5, SLC25A6, PPIF, VDAC2, VDAC3, LOC106837945).
VDAC1 group indirectly activates CYCS/106826627 [CYC].
PPID activates VDAC1 group.
PARK7 has lost its interaction with BCL2L1.
BCL2L1 has lost its interaction with BAX.
BAX indirectly activates CYCS/106826627 [CYC].
PRKN has lost its interaction with BAX.
TNF activates TNFRSF1A/TNFRSF1B.
TNFRSF1A/TNFRSF1B activates DAXX.
DAXX activates MAP3K5.
MAP3K5 activates MAP2K3 and MAP2K6 by phosphorylation.
MAP2K3 activates MAPK14 group (MAPK14, MAPK13, MAPK12, MAPK11) by phosphorylation.
MAP2K6 activates MAPK14 group by phosphorylation.
OPTN has lost its interaction with MAP1LC3A/MAP1LC3B/MAP1LC3C.
NEFL inhibits KIF5C group (KIF5C, KIF5A, KIF5B, KLC4, KLC2, KLC1, KLC3).
The complex of TBK1 + TANK activates SMCR8 by phosphorylation.
The complex of TBK1 + TANK has lost its interaction with SQSTM1.
SQSTM1 has lost its interaction with MAP1LC3A/MAP1LC3B/MAP1LC3C.
RAB1A has lost its interaction with C9orf72.
C9orf72 has lost its interaction with the complex of ULK1/ULK2 + ATG13 + ATG101.
The complex of ULK1/ULK2 + ATG13 + ATG101 activates the complex of BECN1/BECN2 + PIK3R4 by phosphorylation.
AMBRA1 activates BECN1/BECN2 by phosphorylation.
HTT inhibits BECN1/BECN2.
ATXN3 has lost its interaction with BECN1/BECN2.
ALS2 has lost its interaction with RAB5A.
ALS2 binds RAC1.
PSEN1 activates GSK3B.
GSK3B inhibits KIF5C group by phosphorylation.
NEFM inhibits KIF5C group.
NEFH inhibits KIF5C group.
MTOR inhibits ULK1/ULK2.
ATG101 activates RB1CC1 by phosphorylation.
The complex of BECN1/BECN2 + PIK3R4 + NRBF2 + PIK3C3 + ATG14 activates 1-Phosphatidyl-1D-myo-inositol 3-phosphate.
1-Phosphatidyl-1D-myo-inositol 3-phosphate activates WIPI1/WIPI2 and ZFYVE1.
ATG2B/ATG2A binds WIPI1/WIPI2.
Calcium cation activates PPP3CA group and CAPN1/CAPN2.
CAPN1/CAPN2 activates CDK5R1.
PPP3CA group activates GSK3B.
GSK3B activates MAPT by phosphorylation.
MAPT inhibits TUBAL3 group (TUBAL3, TUBA1A, TUBA1B, TUBA8, 106826191 [TUBA], 106834033 [TUBA], 106840555 [TUBA], 106840558 [TUBA], 106844743 [TUBA], 123275613 [TUBA]) and TUBB4B group (TUBB4B, TUBB6, TUBB1, TUBB, TUBB3, TUBB4A, TUBB2A, 106847509 [TUBB], LOC106847891).
CALM1 group activates CAMK2B group (CAMK2B, CAMK2A, CAMK2D, CAMK2G).
CAMK2B group activates MAPT by phosphorylation.
CDK5R1 activates MAPT by phosphorylation.
PRNP activates GSK3B and CSNK2A2/CSNK2A1/CSNK2B.
CSNK2A2/CSNK2A1/CSNK2B inhibits KIF5C group by phosphorylation.
HTT activates MAPK8/MAPK10/MAPK9.
MAPK8/MAPK10/MAPK9 inhibits KIF5C group by phosphorylation.
FZD1 group (FZD1, FZD7, FZD2, FZD3, FZD4, FZD8, FZD5, FZD6, FZD9, FZD10) activates DVL3/DVL2/DVL1.
DVL3/DVL2/DVL1 inhibits GSK3B.
GSK3B inhibits CTNNB1 by phosphorylation.
CDK5 activates MAPT by phosphorylation.
SOD1 inhibits DNAH1 group (DNAH1, DNAH11, DNAH8, DNAH7, DNAH5, DNAH6, DNAH10, DNAH2, DNAH14, DNAH17, DNAH9, DNAH3, DNAH12, DNALI1, DNAI1, DNAI2, DNAL1, DNAL4).
Amyloid beta protein 40/Amyloid beta protein 42 activates AGER.
Amyloid beta protein 40/Amyloid beta protein 42 indirectly activates DKK4/DKK2/DKK1.
DKK4/DKK2/DKK1 inhibits WNT1 group (WNT1, WNT2B, WNT2, WNT3A, WNT3, WNT4, WNT5B, WNT5A, WNT6, WNT7A, WNT7B, WNT8A, WNT8B, WNT9B, WNT9A, WNT10B, WNT10A, WNT11, WNT16, 106821810 [WNT9]).
WNT1 group activates the complex of LRP6/LRP5 + FZD1 group.
AGER activates HRAS group (HRAS, KRAS, NRAS, 106829397 [KRAS]) and NOX1/CYBB/NOX4.
NOX1/CYBB/NOX4 activates Superoxide.
Superoxide activates RELA/NFKB1.
RELA/NFKB1 induces expression of NOS2, PTGS2, TNF, IL6, IL1A group (IL1A, LOC106838557, LOC123286234, LOC123286693) and CSF1.
HRAS group activates ARAF group (ARAF, BRAF, RAF1, 106830991 [RAF1]).
ARAF group activates MAP2K1/MAP2K2 by phosphorylation.
MAP2K1/MAP2K2 activates MAPK3/MAPK1 by phosphorylation.
[Protein]-N(epsilon)-(carboxymethyl)lysine/[Protein]-N(epsilon)-(carboxyethyl)lysine/[Protein]-pyrraline activates AGER.

Genes
DNAH1 (106821745): LOW QUALITY PROTEIN: dynein axonemal heavy chain 1 [K10408]
WNT3A (106821809): protein Wnt-3a [K00312]
106821810: wingless-type MMTV integration site family, member 9 [K01064]
CACNA1D (106822066): voltage-dependent L-type calcium channel subunit alpha-1D isoform X8 [K04851]
CHRM1 (106822085): muscarinic acetylcholine receptor M1 [K04129]
SEPTIN5 (106822115): septin-5 isoform X3 [K04557]
HSD17B10 (106822166): 3-hydroxyacyl-CoA dehydrogenase type-2 isoform X1 [K08683; EC 1.1.1.35, 1.1.1.178]
FADD (106822169): FAS-associated death domain protein [K02373]
FAS (106822180): tumor necrosis factor receptor superfamily member 6 isoform X2 [K04390]
CSNK2A2 (106822212): casein kinase II subunit alpha' isoform X1 [K03097; EC 2.7.11.1]
FZD6 (106822374): frizzled-6 [K02376]
LRRK2 (106822491): leucine-rich repeat serine/threonine-protein kinase 2 [K08844; EC 2.7.11.1]
UBE2L6 (106822570): ubiquitin/ISG15-conjugating enzyme E2 L6 isoform X2 [K04553; EC 2.3.2.23]
UQCRH (106822600): ubiquinol-cytochrome c reductase subunit 6 [K00416]
NOX4 (106822678): NADPH oxidase 4 [K21423; EC 1.6.3.-]
CACNA1B (106822757): voltage-dependent N-type calcium channel subunit alpha-1B isoform X1 [K04849]
TUBB4B (106822767): tubulin beta-4B chain [K07375]
GRIN1 (106822778): glutamate receptor ionotropic, NMDA 1 [K05208]
CAMK2B (106822866): calcium/calmodulin-dependent protein kinase type II subunit beta isoform X1 [K04515; EC 2.7.11.17]
PSMA8 (106822876): proteasome subunit alpha-type 8 isoform X1 [K02731; EC 3.4.25.1]
GPX6 (106823163): glutathione peroxidase 6 [K00432; EC 1.11.1.9]
106823165: epididymal secretory glutathione peroxidase isoform X1 [K00432; EC 1.11.1.9]
PLCB4 (106823182): 1-phosphatidylinositol 4,5-bisphosphate phosphodiesterase beta-4 [K05858; EC 3.1.4.11]
PLCB1 (106823191): 1-phosphatidylinositol 4,5-bisphosphate phosphodiesterase beta-1 isoform X1 [K05858; EC 3.1.4.11]
CHMP2B (106823264): charged multivesicular body protein 2b isoform X1 [K12192]
CDK5 (106823329): cyclin-dependent-like kinase 5 [K02090; EC 2.7.11.22]
ATP5F1A (106823353): ATP synthase subunit alpha, mitochondrial [K02132]
TUBB6 (106823414): tubulin beta-6 chain [K07375]
CASP8 (106823493): caspase-8 [K04398; EC 3.4.22.61]
NDUFB3 (106823500): NADH dehydrogenase [ubiquinone] 1 beta subcomplex subunit 3 [K03959]
FZD8 (106823513): frizzled-8 [K02375]
CACNA1S (106823553): voltage-dependent L-type calcium channel subunit alpha-1S isoform X3 [K04857]
NDUFB4 (106823734): NADH dehydrogenase [ubiquinone] 1 beta subcomplex subunit 4 [K03960]
NDUFA2 (106823773): NADH dehydrogenase [ubiquinone] 1 alpha subcomplex subunit 2 [K03946]
PPID (106823787): peptidyl-prolyl cis-trans isomerase D [K05864; EC 5.2.1.8]
PRKCB (106823831): protein kinase C beta type isoform X1 [K19662; EC 2.7.11.13]
DCTN1 (106823856): dynactin subunit 1 isoform X1 [K04648]
HTRA2 (106823864): serine protease HTRA2, mitochondrial isoform X1 [K08669; EC 3.4.21.108]
WDR41 (106824021): WD repeat-containing protein 41 isoform X3 [K23610]
PDYN (106824113): proenkephalin-B [K15840]
DNAH11 (106824353): dynein axonemal heavy chain 11 [K10408]
IL6 (106824372): interleukin-6 [K05405]
TBK1 (106824389): serine/threonine-protein kinase TBK1 isoform X1 [K05410; EC 2.7.11.10]
TUBB1 (106824393): tubulin beta-1 chain [K07375]
ATP5F1E (106824394): ATP synthase subunit epsilon, mitochondrial [K02135]
DCTN6 (106824545): dynactin subunit 6 isoform X1 [K10428]
MAPK14 (106824547): mitogen-activated protein kinase 14 isoform X1 [K04441; EC 2.7.11.24]
MAPK13 (106824582): mitogen-activated protein kinase 13 isoform X1 [K04441; EC 2.7.11.24]
DNAH8 (106824611): dynein axonemal heavy chain 8 [K10408]
WNT5B (106824632): protein Wnt-5b isoform X1 [K00444]
VAPB (106824834): vesicle-associated membrane protein-associated protein B/C isoform X1 [K10707]
BDNF (106824927): brain-derived neurotrophic factor isoform X2 [K04355]
MAP1LC3A (106824938): microtubule-associated proteins 1A/1B light chain 3A [K10435]
HRAS (106824973): GTPase HRas isoform X1 [K02833]
UBA52 (106824997): ubiquitin-60S ribosomal protein L40 [K02927]
TNF (106825034): tumor necrosis factor isoform X1 [K03156]
CSNK2B (106825044): casein kinase II subunit beta isoform X1 [K03115]
KIF5C (106825084): kinesin heavy chain isoform X1 [K10396; EC 5.6.1.3]
CYBB (106825146): NADPH oxidase 2 [K21421; EC 1.-.-.-]
PSMC2 (106825237): 26S proteasome regulatory subunit 7 [K03061]
CALM1 (106825365): calmodulin-1 [K02183]
PSMC1 (106825368): 26S proteasome regulatory subunit 4 [K03062]
NDUFB1 (106825375): NADH dehydrogenase [ubiquinone] 1 beta subcomplex subunit 1 [K03957]
ATXN3 (106825388): ataxin-3 isoform X1 [K11863; EC 3.4.22.-]
NDUFA13 (106825466): NADH dehydrogenase [ubiquinone] 1 alpha subcomplex subunit 13 isoform X1 [K11353]
TUBB (106825507): tubulin beta chain [K07375]
MAP2K3 (106825518): dual specificity mitogen-activated protein kinase kinase 3 [K04432; EC 2.7.12.2]
KRAS (106825548): GTPase KRas isoform X2 [K07827]
ATP2A3 (106825678): sarcoplasmic/endoplasmic reticulum calcium ATPase 3 isoform X1 [K05853; EC 7.2.2.10]
GNAQ (106825688): guanine nucleotide-binding protein G(q) subunit alpha [K04634]
UBE2G1 (106825702): ubiquitin-conjugating enzyme E2 G1 [K10575; EC 2.3.2.23]
NFKB1 (106825951): nuclear factor NF-kappa-B p105 subunit isoform X1 [K02580]
CALM2 (106826025): calmodulin-2 [K02183]
TRAP1 (106826047): LOW QUALITY PROTEIN: heat shock protein 75 kDa, mitochondrial [K09488]
NRBF2 (106826162): nuclear receptor-binding factor 2 isoform X1 [K21246]
106826191: LOW QUALITY PROTEIN: P2X purinoceptor 6 [K07374]
NEFL (106826226): neurofilament light polypeptide [K04572]
NEFM (106826228): neurofilament medium polypeptide [K04573]
PSMD3 (106826388): 26S proteasome non-ATPase regulatory subunit 3 [K03033]
BECN1 (106826426): beclin-1 isoform X1 [K08334]
PSMB3 (106826516): proteasome subunit beta type-3 [K02735; EC 3.4.25.1]
ATP5MC1 (106826529): ATP synthase F(0) complex subunit C1, mitochondrial isoform X1 [K02128]
HAP1 (106826547): huntingtin-associated protein 1 isoform X1 [K04647]
106826627: cytochrome c [K08738]
GRIN2B (106826757): glutamate receptor ionotropic, NMDA 2B isoform X1 [K05210]
PSMC6 (106826770): 26S proteasome regulatory subunit 10B isoform X1 [K03064]
GPX3 (106826858): glutathione peroxidase 3 [K00432; EC 1.11.1.9]
CACNA1F (106826963): voltage-dependent L-type calcium channel subunit alpha-1F isoform X1 [K04853]
ATG14 (106826990): beclin 1-associated autophagy-related key regulator [K17889]
CHRM3 (106827064): muscarinic acetylcholine receptor M3 isoform X1 [K04131]
MAP1LC3B (106827069): microtubule-associated proteins 1A/1B light chain 3B [K10435]
106827205: LOW QUALITY PROTEIN: ubiquitin-like modifier-activating enzyme 1 [K03178; EC 6.2.1.45]
APAF1 (106827252): apoptotic protease-activating factor 1 isoform X1 [K02084]
UQCR10 (106827325): ubiquinol-cytochrome c reductase subunit 9 [K00419]
DNAH7 (106827374): LOW QUALITY PROTEIN: dynein axonemal heavy chain 7 [K10408]
NEFH (106827382): neurofilament heavy polypeptide isoform X1 [K04574]
CSF1 (106827389): macrophage colony-stimulating factor 1 isoform X1 [K05453]
PSMA5 (106827395): proteasome subunit alpha type-5 isoform X1 [K02729; EC 3.4.25.1]
XBP1 (106827572): LOW QUALITY PROTEIN: X-box-binding protein 1 [K09027]
SDHC (106827584): succinate dehydrogenase cytochrome b560 subunit, mitochondrial isoform X1 [K00236]
TOMM40L (106827586): mitochondrial import receptor subunit TOM40B isoform X1 [K11518]
NDUFS2 (106827589): NADH dehydrogenase [ubiquinone] iron-sulfur protein 2, mitochondrial [K03935; EC 7.1.1.2]
PSEN1 (106827683): presenilin-1 isoform X1 [K04505; EC 3.4.23.-]
ZFYVE1 (106827710): zinc finger FYVE domain-containing protein 1 isoform X2 [K17603]
DNAL1 (106827725): dynein axonemal light chain 1 [K10411]
PSMB1 (106827778): proteasome subunit beta type-1 [K02732; EC 3.4.25.1]
EIF2S1 (106827800): eukaryotic translation initiation factor 2 subunit 1 [K03237]
PSMD1 (106827890): 26S proteasome non-ATPase regulatory subunit 1 isoform X1 [K03032]
SDHB (106827983): succinate dehydrogenase [ubiquinone] iron-sulfur subunit, mitochondrial [K00235; EC 1.3.5.1]
CASP9 (106828005): caspase-9 isoform X2 [K04399; EC 3.4.22.62]
ATP5MC2 (106828058): ATP synthase F(0) complex subunit C2, mitochondrial [K02128]
NDUFS1 (106828149): NADH-ubiquinone oxidoreductase 75 kDa subunit, mitochondrial [K03934; EC 7.1.1.2]
FZD5 (106828163): LOW QUALITY PROTEIN: frizzled-5 [K02375]
TUBB3 (106828225): tubulin beta-3 chain [K07375]
PPP3R1 (106828340): calcineurin subunit B type 1 isoform X1 [K06268]
RAB1A (106828357): ras-related protein Rab-1A [K07874]
CTNNB1 (106828390): catenin beta-1 [K02105]
RAB39B (106828412): ras-related protein Rab-39B [K07925]
WNT2B (106828591): protein Wnt-2b [K00182]
PPIF (106828596): peptidyl-prolyl cis-trans isomerase F, mitochondrial [K09565; EC 5.2.1.8]
ATP5PB (106828604): ATP synthase F(0) complex subunit B1, mitochondrial [K02127]
NDUFV2 (106828659): NADH dehydrogenase [ubiquinone] flavoprotein 2, mitochondrial [K03943; EC 7.1.1.2]
KLC4 (106828722): kinesin light chain 4 [K10407]
DKK4 (106828959): dickkopf-related protein 4 [K02165]
VDAC3 (106828962): voltage-dependent anion-selective channel protein 3 isoform X1 [K15041]
ATXN2L (106829023): ataxin-2-like protein isoform X1 [K23625]
ATP2A1 (106829100): sarcoplasmic/endoplasmic reticulum calcium ATPase 1 [K05853; EC 7.2.2.10]
DERL1 (106829117): derlin-1 isoform X1 [K11519]
COX4I1 (106829176): cytochrome c oxidase subunit 4 [K02263]
GSK3B (106829188): glycogen synthase kinase-3 beta isoform X1 [K03083; EC 2.7.11.26]
COX6B1 (106829247): cytochrome c oxidase subunit 6b [K02267]
NDUFB5 (106829307): NADH dehydrogenase [ubiquinone] 1 beta subcomplex subunit 5, mitochondrial [K03961]
MFN1 (106829311): mitofusin-1 [K21356; EC 3.6.5.-]
106829331: NADH dehydrogenase (ubiquinone) 1 alpha subcomplex subunit 4 [K03948]
RAF1 (106829345): RAF proto-oncogene serine/threonine-protein kinase isoform X1 [K04366; EC 2.7.11.1]
WNT2 (106829346): protein Wnt-2 [K00182]
WNT7A (106829376): protein Wnt-7a isoform X1 [K00572]
106829397: GTPase KRas [K07827]
SNCA (106829523): alpha-synuclein [K04528]
CAPN2 (106829535): calpain-2 catalytic subunit [K03853; EC 3.4.22.53]
DNAH5 (106829637): LOW QUALITY PROTEIN: dynein axonemal heavy chain 5 [K10408]
CYCS (106829744): cytochrome c [K08738]
FIG4 (106829753): polyphosphoinositide phosphatase [K22913; EC 3.1.3.-]
WNT16 (106829817): protein Wnt-16 [K01558]
DKK2 (106829821): dickkopf-related protein 2 [K02165]
NDUFA5 (106829867): NADH dehydrogenase [ubiquinone] 1 alpha subcomplex subunit 5 [K03949]
GPR37 (106829874): prosaposin receptor GPR37 [K04243]
SLC25A31 (106829894): ADP/ATP translocase 4 [K05863]
GRIA3 (106829907): glutamate receptor 3 isoform X1 [K05199]
NDUFV3 (106829925): NADH dehydrogenase [ubiquinone] flavoprotein 3, mitochondrial isoform X1 [K03944]
CASP3 (106830081): caspase-3 isoform X1 [K02187; EC 3.4.22.56]
SLC25A4 (106830087): ADP/ATP translocase 1 [K05863]
GRIN2C (106830197): glutamate receptor ionotropic, NMDA 2C isoform X1 [K05211]
MAP2K6 (106830236): dual specificity mitogen-activated protein kinase kinase 6 isoform X2 [K04433; EC 2.7.12.2]
DNAI2 (106830251): dynein axonemal intermediate chain 2 isoform X1 [K11143]
ATP5PD (106830277): ATP synthase subunit d, mitochondrial [K02138]
PSMB2 (106830527): proteasome subunit beta type-2 [K02734; EC 3.4.25.1]
DNALI1 (106830557): axonemal dynein light intermediate polypeptide 1 [K10410]
NDUFS5 (106830578): NADH dehydrogenase [ubiquinone] iron-sulfur protein 5 isoform X2 [K03938]
UQCRC1 (106830662): cytochrome b-c1 complex subunit 1, mitochondrial isoform X1 [K00414]
GPX1 (106830689): glutathione peroxidase 1 [K00432; EC 1.11.1.9]
UBA7 (106830706): ubiquitin-like modifier-activating enzyme 7 isoform X1 [K10698; EC 6.2.1.45]
PSMB7 (106830813): proteasome subunit beta type-7 [K02739; EC 3.4.25.1]
HSPA5 (106830826): endoplasmic reticulum chaperone BiP [K09490; EC 5.6.1.10]
ATXN1L (106830899): ataxin-1-like [K23616]
106830991: LOW QUALITY PROTEIN: RAF proto-oncogene serine/threonine-protein kinase-like [K04366; EC 2.7.11.1]
AGER (106831014): advanced glycosylation end product-specific receptor isoform X1 [K19722]
ATF6 (106831122): cyclic AMP-dependent transcription factor ATF-6 alpha isoform X1 [K09054]
NDUFA12 (106831170): NADH dehydrogenase [ubiquinone] 1 alpha subcomplex subunit 12 isoform X1 [K11352]
ATP5F1C (106831232): ATP synthase subunit gamma, mitochondrial isoform X1 [K02136]
PSMA2 (106831254): proteasome subunit alpha type-2 [K02726; EC 3.4.25.1]
COX5A (106831275): cytochrome c oxidase subunit 5a [K02264]
MAPK8 (106831384): mitogen-activated protein kinase 8 isoform X1 [K04440; EC 2.7.11.24]
TNFRSF1A (106831483): tumor necrosis factor receptor superfamily member 1A [K03158]
NDUFA9 (106831495): NADH dehydrogenase [ubiquinone] 1 alpha subcomplex subunit 9, mitochondrial [K03953]
RAB5A (106831752): ras-related protein Rab-5A [K07887]
PPP3R2 (106831788): calcineurin subunit B type 2 [K06268]
COX6A2 (106831875): cytochrome c oxidase subunit 6a [K02266]
FUS (106831882): RNA-binding protein FUS isoform X2 [K13098]
NDUFA10 (106832206): NADH dehydrogenase [ubiquinone] 1 alpha subcomplex subunit 10, mitochondrial isoform X1 [K03954]
FZD1 (106832232): frizzled-1 [K02432]
APC (106832251): LOW QUALITY PROTEIN: adenomatous polyposis coli protein [K02085]
RPS27A (106832295): ubiquitin-40S ribosomal protein S27a [K02977]
MAP2K2 (106832322): dual specificity mitogen-activated protein kinase kinase 2 [K04369; EC 2.7.12.2]
FZD3 (106832528): frizzled-3 isoform X1 [K02329]
ATG2B (106832625): LOW QUALITY PROTEIN: autophagy-related protein 2 homolog B [K17906]
NDUFA11 (106832748): NADH dehydrogenase [ubiquinone] 1 alpha subcomplex subunit 11 [K03956]
TUBB4A (106832761): tubulin beta-4A chain [K07375]
RB1CC1 (106832810): RB1-inducible coiled-coil protein 1 isoform X1 [K17589]
ATP5PO (106832829): ATP synthase subunit O, mitochondrial [K02137]
BCL2 (106832883): apoptosis regulator Bcl-2 [K02161]
ATP5F1B (106832969): ATP synthase subunit beta, mitochondrial [K02133; EC 7.1.2.2]
COXFA4L2 (106832994): NADH dehydrogenase [ubiquinone] 1 alpha subcomplex subunit 4-like 2 [K03948]
DDIT3 (106833003): DNA damage-inducible transcript 3 protein [K04452]
